Organism: Paragonimus westermani. Proteins placed by automatic annotation (unreviewed entries).

Member: UDP-glucose--hexose-1-phosphate uridylyltransferase (EC 2.7.7.12). Genes: DEA37_0000038 (A0A5J4NMN3)
  alpha-D-galactose 1-phosphate + UDP-alpha-D-glucose = alpha-D-glucose 1-phosphate + UDP-alpha-D-galactose [RHEA:13989]
Member: UDP-glucose 4-epimerase (EC 5.1.3.2); UDP-N-acetylglucosamine 4-epimerase (EC 5.1.3.7). Genes: DEA37_0014904 (A0A5J4P295)
  UDP-alpha-D-glucose = UDP-alpha-D-galactose [RHEA:22168]
  UDP-N-acetyl-alpha-D-glucosamine = UDP-N-acetyl-alpha-D-galactosamine [RHEA:20517]

Pathway: galactose metabolism (carbohydrate metabolism) in Paragonimus westermani.
